One subsystem of EMBL GEMs Desemzia incerta DSM 20581, a genome-scale metabolic model of Desemzia incerta DSM 20581: 3 reactions and 4 genes.
The model file names no subsystems; reactions are grouped by the subsystem or pathway that their identifiers have in BiGG, VMH, KEGG or MetaCyc, so a group may be only a fragment of its pathway.

- D-Glyceraldehyde + H+ + NADPH => Glycerol + NADP+ in the cytosol. Alcohol dehydrogenase  glycerol  NADP (EC 1.1.1.72), encoded by WP_092479520.1.
- ATP + Dihydroxyacetone => ADP + Dihydroxyacetone phosphate + H+ in the cytosol. Dihydroxyacetone kinase (EC 2.7.1.29), encoded by WP_092480330.1 or WP_092480591.1.
- D-Glyceraldehyde + H2O + NAD+ => (R)-Glycerate + 2 H+ + NADH in the cytosol. D-Glyceraldehyde dehydrogenase (EC 1.2.1.3), encoded by WP_092479872.1.

Subsystem: Glycerolipid metabolism